A KEGG organism pathway
Organism: Macaca thibetana thibetana (Pere David's macaque) (Eukaryotes > Animals > Mammals > Primates) (part 1 of 2)
Derived from the reference map by orthology, which does not show that the pathway is active here.

Reaction sequence 1:
Step 1: Pregnenolone => 17alpha-Hydroxypregnenolone. Pregnenolone + [Reduced NADPH---hemoprotein reductase] + Oxygen <=> 17alpha-Hydroxypregnenolone + [Oxidized NADPH---hemoprotein reductase] + H2O (R03783, EC 1.14.14.19). Catalysed by steroid 17alpha-monooxygenase / 17alpha-hydroxyprogesterone deacetylase: 126962752.
Step 2: 17alpha-Hydroxypregnenolone <=> 17alpha-Hydroxyprogesterone. 17alpha-Hydroxypregnenolone + NAD+ <=> 17alpha-Hydroxyprogesterone + NADH + H+ (R03327, EC 1.1.1.145, 5.3.3.1). Catalysed by 3beta-hydroxy-Delta5-steroid dehydrogenase / steroid Delta-isomerase: HSD3B2 (126931035), 126931104, 126931154, 126951788.
Step 3: 17alpha-Hydroxyprogesterone => 5alpha-Pregnan-17alpha-ol-3,20-dione. 5alpha-Pregnan-17alpha-ol-3,20-dione + NADP+ <=> 17alpha-Hydroxyprogesterone + NADPH + H+ (R13215, EC 1.3.1.22). Catalysed by 3-oxo-5-alpha-steroid 4-dehydrogenase 1: SRD5A1 (126956060).
Step 4: 5alpha-Pregnan-17alpha-ol-3,20-dione => 5alpha-Pregnane-3alpha,17alpha-diol-20-one. 5alpha-Pregnan-17alpha-ol-3,20-dione + NADH + H+ <=> 5alpha-Pregnane-3alpha,17alpha-diol-20-one + NAD+ (R13216, EC 1.1.1.239, 1.1.1.357). Catalysed by 3alpha-hydroxysteroid 3-dehydrogenase / chlordecone reductase: AKR1C4 (126963007); 17beta-estradiol 17-dehydrogenase / all-trans-retinol dehydrogenase (NAD+) / 3alpha(17beta)-hydroxysteroid dehydrogenase (NAD+): HSD17B6 (126930391). Alternatively: 5alpha-Pregnan-17alpha-ol-3,20-dione + NADPH + H+ <=> 5alpha-Pregnane-3alpha,17alpha-diol-20-one + NADP+ (R13217, EC 1.1.1.357). Catalysed by 3alpha-hydroxysteroid 3-dehydrogenase / chlordecone reductase: AKR1C4.
Step 5: 5alpha-Pregnane-3alpha,17alpha-diol-20-one => Androsterone. 5alpha-Pregnane-3alpha,17alpha-diol-20-one + [Reduced NADPH---hemoprotein reductase] + Oxygen <=> Androsterone + Acetate + [Oxidized NADPH---hemoprotein reductase] + H2O (R13218, EC 1.14.14.32). Catalysed by steroid 17alpha-monooxygenase / 17alpha-hydroxyprogesterone deacetylase: 126962752.
Step 6: Androsterone => Androstan-3alpha,17beta-diol. Androstan-3alpha,17beta-diol + NAD+ <=> Androsterone + NADH + H+ (R13039, EC 1.1.1.51, 1.1.1.-). Catalysed by aldo-keto reductase family 1 member C3: AKR1C8 (126963005), 126963008, 126963422; hydroxysteroid 17beta dehydrogenase 11: HSD17B11 (126954704). Alternatively: Androsterone + NADPH + H+ <=> Androstan-3alpha,17beta-diol + NADP+ (R13219, EC 1.1.1.51, 1.1.1.64). Catalysed by aldo-keto reductase family 1 member C3: AKR1C8, 126963008, 126963422; testosterone 17beta-dehydrogenase (NADP+): HSD17B3 (126937930).
Step 7: Androstan-3alpha,17beta-diol => Dihydrotestosterone. Androstan-3alpha,17beta-diol + NAD+ <=> Dihydrotestosterone + NADH + H+ (R04330, EC 1.1.1.239). Catalysed by 17beta-estradiol 17-dehydrogenase / all-trans-retinol dehydrogenase (NAD+) / 3alpha(17beta)-hydroxysteroid dehydrogenase (NAD+): HSD17B6. Alternatively: Androstan-3alpha,17beta-diol + NADP+ <=> Dihydrotestosterone + NADPH + H+ (R08963, EC 1.1.1.357, 1.1.1.50). Catalysed by 3alpha-hydroxysteroid 3-dehydrogenase / chlordecone reductase: AKR1C4.

Reaction sequence 2:
Step 1: Cholesterol => 20alpha-Hydroxycholesterol. Cholesterol + Oxygen + 2 H+ + 2 Reduced adrenal ferredoxin <=> 20alpha-Hydroxycholesterol + H2O + 2 Oxidized adrenal ferredoxin (R01454, EC 1.14.15.6). Catalysed by cholesterol monooxygenase (side-chain-cleaving): 126959982.
Step 2: 20alpha-Hydroxycholesterol => 20alpha,22beta-Dihydroxycholesterol. 20alpha-Hydroxycholesterol + Oxygen + 2 Reduced adrenal ferredoxin + 2 H+ <=> 20alpha,22beta-Dihydroxycholesterol + H2O + 2 Oxidized adrenal ferredoxin (R04854, EC 1.14.15.6). Catalysed by cholesterol monooxygenase (side-chain-cleaving): 126959982.
Step 3: From the substrate of step 1: Cholesterol => 22(R)-Hydroxycholesterol. Cholesterol + Oxygen + 2 Reduced adrenal ferredoxin + 2 H+ <=> 22(R)-Hydroxycholesterol + H2O + 2 Oxidized adrenal ferredoxin (R02723, EC 1.14.15.6). Catalysed by cholesterol monooxygenase (side-chain-cleaving): 126959982.
Step 4: 22(R)-Hydroxycholesterol => 20alpha,22beta-Dihydroxycholesterol. 22(R)-Hydroxycholesterol + Oxygen + 2 Reduced adrenal ferredoxin + 2 H+ <=> 20alpha,22beta-Dihydroxycholesterol + H2O + 2 Oxidized adrenal ferredoxin (R04855, EC 1.14.15.6). Catalysed by cholesterol monooxygenase (side-chain-cleaving): 126959982.
Step 5: 20alpha,22beta-Dihydroxycholesterol => Pregnenolone. 20alpha,22beta-Dihydroxycholesterol + Oxygen + 2 Reduced adrenal ferredoxin + 2 H+ <=> 4-Methylpentanal + Pregnenolone + 2 H2O + 2 Oxidized adrenal ferredoxin (R03933, EC 1.14.15.6). Catalysed by cholesterol monooxygenase (side-chain-cleaving): 126959982.
Step 6: Pregnenolone <=> Progesterone. Pregnenolone + NAD+ <=> Progesterone + NADH + H+ (R02216, EC 1.1.1.145, 5.3.3.1). Catalysed by 3beta-hydroxy-Delta5-steroid dehydrogenase / steroid Delta-isomerase: HSD3B2, 126931104, 126931154, 126951788.

Reaction sequence 3:
Step 1: Pregnenolone => 17alpha-Hydroxypregnenolone. Reaction R03783 (126962752), as in step 1 of reaction sequence 1.
Step 2: 17alpha-Hydroxypregnenolone => Dehydroepiandrosterone. 17alpha-Hydroxypregnenolone + [Reduced NADPH---hemoprotein reductase] + Oxygen <=> Dehydroepiandrosterone + Acetate + [Oxidized NADPH---hemoprotein reductase] + H2O (R08517, EC 1.14.14.32). Catalysed by steroid 17alpha-monooxygenase / 17alpha-hydroxyprogesterone deacetylase: 126962752.
Step 3: Dehydroepiandrosterone => Androstenedione. Dehydroepiandrosterone + NAD+ <=> Androstenedione + NADH + H+ (R01837, EC 1.1.1.145, 5.3.3.1). Catalysed by 3beta-hydroxy-Delta5-steroid dehydrogenase / steroid Delta-isomerase: HSD3B2, 126931104, 126931154, 126951788.
Step 4: Androstenedione => 19-Hydroxyandrost-4-ene-3,17-dione. Androstenedione + [Reduced NADPH---hemoprotein reductase] + Oxygen <=> 19-Hydroxyandrost-4-ene-3,17-dione + [Oxidized NADPH---hemoprotein reductase] + H2O (R01840, EC 1.14.14.14). Catalysed by aromatase: 126959039.
Step 5: 19-Hydroxyandrost-4-ene-3,17-dione => 19-Oxoandrost-4-ene-3,17-dione. 19-Hydroxyandrost-4-ene-3,17-dione + [Reduced NADPH---hemoprotein reductase] + Oxygen <=> 19-Oxoandrost-4-ene-3,17-dione + [Oxidized NADPH---hemoprotein reductase] + 2 H2O (R04759, EC 1.14.14.14). Catalysed by aromatase: 126959039.
Step 6: 19-Oxoandrost-4-ene-3,17-dione => Estrone. 19-Oxoandrost-4-ene-3,17-dione + Oxygen + [Reduced NADPH---hemoprotein reductase] <=> Estrone + Formate + [Oxidized NADPH---hemoprotein reductase] + H2O (R02351, EC 1.14.14.14). Catalysed by aromatase: 126959039.

Reaction sequence 4:
Step 1: Pregnenolone => 17alpha-Hydroxypregnenolone. Reaction R03783 (126962752), as in step 1 of reaction sequence 1.
Step 2: 17alpha-Hydroxypregnenolone => Dehydroepiandrosterone. Reaction R08517 (126962752), as in step 2 of reaction sequence 3.
Step 3: Dehydroepiandrosterone => Androstenedione. Reaction R01837 (HSD3B2, 126931104, 126931154, 126951788), as in step 3 of reaction sequence 3.
Step 4: Androstenedione <=> Testosterone. Testosterone + NAD+ <=> Androstenedione + NADH + H+ (R01836, EC 1.1.1.239, 1.1.1.51). Catalysed by aldo-keto reductase family 1 member C3: AKR1C8, 126963008, 126963422; 17beta-estradiol 17-dehydrogenase / 3alpha(17beta)-hydroxysteroid dehydrogenase (NAD+): HSD17B2 (126943976); 17beta-estradiol 17-dehydrogenase / all-trans-retinol dehydrogenase (NAD+) / 3alpha(17beta)-hydroxysteroid dehydrogenase (NAD+): HSD17B6; 17beta-estradiol 17-dehydrogenase / 3alpha(17beta)-hydroxysteroid dehydrogenase (NAD+) / 3-oxoacyl-[acyl-carrier protein] reductase alpha subunit: HSD17B8 (126952791). Alternatively: Testosterone + NADP+ <=> Androstenedione + NADPH + H+ (R01838, EC 1.1.1.51, 1.1.1.64). Catalysed by aldo-keto reductase family 1 member C3: AKR1C8, 126963008, 126963422; testosterone 17beta-dehydrogenase (NADP+): HSD17B3.
Step 5: Testosterone => Dihydrotestosterone. Dihydrotestosterone + NADP+ <=> Testosterone + NADPH + H+ (R02497, EC 1.3.1.22). Catalysed by 3-oxo-5-alpha-steroid 4-dehydrogenase 1: SRD5A1; 3-oxo-5-alpha-steroid 4-dehydrogenase 2: SRD5A2 (126933895); 3-oxo-5-alpha-steroid 4-dehydrogenase 3 / polyprenol reductase: SRD5A3 (126954746).

Reaction sequence 5:
Step 1: Progesterone => 17alpha-Hydroxyprogesterone. Progesterone + [Reduced NADPH---hemoprotein reductase] + Oxygen <=> 17alpha-Hydroxyprogesterone + [Oxidized NADPH---hemoprotein reductase] + H2O (R02211, EC 1.14.14.19). Catalysed by steroid 17alpha-monooxygenase / 17alpha-hydroxyprogesterone deacetylase: 126962752.
Step 2: 17alpha-Hydroxyprogesterone => 11-Deoxycortisol. 17alpha-Hydroxyprogesterone + [Reduced NADPH---hemoprotein reductase] + Oxygen <=> 11-Deoxycortisol + [Oxidized NADPH---hemoprotein reductase] + H2O (R03326, EC 1.14.14.16). Catalysed by steroid 21-monooxygenase: 126953219.
Step 3: 11-Deoxycortisol => Cortisol. 11-Deoxycortisol + 2 Reduced ferredoxin + Oxygen + 2 H+ <=> Cortisol + 2 Oxidized ferredoxin + H2O (R02843, EC 1.14.15.4). Catalysed by steroid 11beta-monooxygenase: 126961618; steroid 11beta-monooxygenase / corticosterone 18-monooxygenase: 126961020, 126961026.
Step 4: Cortisol => Cortisone. Cortisol + NAD+ <=> Cortisone + NADH + H+ (R02834, EC 1.1.1.-). Catalysed by corticosteroid 11-beta-dehydrogenase isozyme 2: HSD11B2 (126944026). Alternatively: Cortisol + NADP+ <=> Cortisone + NADPH + H+ (R02836, EC 1.1.1.146). Catalysed by corticosteroid 11-beta-dehydrogenase isozyme 1: HSD11B1L (126942731), HSD11B1 (126949052).

Reaction sequence 6:
Step 1: Progesterone => 11-Deoxycorticosterone. Progesterone + [Reduced NADPH---hemoprotein reductase] + Oxygen <=> 11-Deoxycorticosterone + [Oxidized NADPH---hemoprotein reductase] + H2O (R02213, EC 1.14.14.16). Catalysed by steroid 21-monooxygenase: 126953219.
Step 2: 11-Deoxycorticosterone => Corticosterone. 11-Deoxycorticosterone + 2 Reduced ferredoxin + Oxygen + 2 H+ <=> Corticosterone + 2 Oxidized ferredoxin + H2O (R03851, EC 1.14.15.4). Catalysed by steroid 11beta-monooxygenase: 126961618; steroid 11beta-monooxygenase / corticosterone 18-monooxygenase: 126961020, 126961026.
Step 3: Corticosterone => 18-Hydroxycorticosterone. Corticosterone + 2 Reduced adrenal ferredoxin + Oxygen + 2 H+ <=> 18-Hydroxycorticosterone + 2 Oxidized adrenal ferredoxin + H2O (R03262, EC 1.14.15.4, 1.14.15.5). Catalysed by steroid 11beta-monooxygenase / corticosterone 18-monooxygenase: 126961020, 126961026.
Step 4: 18-Hydroxycorticosterone => Aldosterone. 18-Hydroxycorticosterone + Reduced adrenal ferredoxin + Oxygen <=> Aldosterone + Oxidized adrenal ferredoxin + 2 H2O (R03263, EC 1.14.15.4, 1.14.15.5). Catalysed by steroid 11beta-monooxygenase / corticosterone 18-monooxygenase: 126961020, 126961026.

Further reactions:
Pregnenolone => 21-Hydroxypregnenolone. Pregnenolone + [Reduced NADPH---hemoprotein reductase] + Oxygen <=> 21-Hydroxypregnenolone + [Oxidized NADPH---hemoprotein reductase] + H2O (R03784, EC 1.14.14.16). Catalysed by steroid 21-monooxygenase: 126953219.
21-Hydroxypregnenolone => 11-Deoxycorticosterone. 21-Hydroxypregnenolone + NAD+ <=> 11-Deoxycorticosterone + NADH + H+ (R04163, EC 1.1.1.145, 5.3.3.1). Catalysed by 3beta-hydroxy-Delta5-steroid dehydrogenase / steroid Delta-isomerase: HSD3B2, 126931104, 126931154, 126951788.
11-Deoxycorticosterone => 5alpha-Dihydrodeoxycorticosterone. 11-Deoxycorticosterone + NADPH + H+ <=> 5alpha-Dihydrodeoxycorticosterone + NADP+ (R08954, EC 1.3.1.22). Catalysed by 3-oxo-5-alpha-steroid 4-dehydrogenase 1: SRD5A1; 3-oxo-5-alpha-steroid 4-dehydrogenase 2: SRD5A2; 3-oxo-5-alpha-steroid 4-dehydrogenase 3 / polyprenol reductase: SRD5A3.
5alpha-Dihydrodeoxycorticosterone => Allotetrahydrodeoxycorticosterone. 5alpha-Dihydrodeoxycorticosterone + NADPH + H+ <=> Allotetrahydrodeoxycorticosterone + NADP+ (R08955, EC 1.1.1.213). Catalysed by aldo-keto reductase family 1 member C3: AKR1C8, 126963008, 126963422.
Pregnenolone => 3beta-Hydroxypregn-5-en-20-one sulfate. Pregnenolone + Sulfate <=> 3beta-Hydroxypregn-5-en-20-one sulfate + H2O (R08942, EC 3.1.6.2). Catalysed by steryl-sulfatase: STS (126946812).
Pregnenolone => 7alpha-Hydroxypregnenolone. Pregnenolone + NADPH + H+ + Oxygen <=> 7alpha-Hydroxypregnenolone + NADP+ + H2O (R08943, EC 1.14.14.29). Catalysed by 25/26-hydroxycholesterol 7alpha-hydroxylase: 126961713.
Pregnenolone => 3beta-Hydroxypregn-5-en-20-one sulfate. Pregnenolone + 3'-Phosphoadenylyl sulfate <=> 3beta-Hydroxypregn-5-en-20-one sulfate + Adenosine 3',5'-bisphosphate (R08978, EC 2.8.2.2). Catalysed by alcohol sulfotransferase: SULT2B1 (126943587).
17alpha-Hydroxypregnenolone => 17alpha,21-Dihydroxypregnenolone. 17alpha-Hydroxypregnenolone + [Reduced NADPH---hemoprotein reductase] + Oxygen <=> 17alpha,21-Dihydroxypregnenolone + [Oxidized NADPH---hemoprotein reductase] + H2O (R04675, EC 1.14.14.16). Catalysed by steroid 21-monooxygenase: 126953219.
17alpha,21-Dihydroxypregnenolone => 11-Deoxycortisol. 11-Deoxycortisol + H+ + NADH <=> 17alpha,21-Dihydroxypregnenolone + NAD+ (R04849, EC 1.1.1.145, 5.3.3.1). Catalysed by 3beta-hydroxy-Delta5-steroid dehydrogenase / steroid Delta-isomerase: HSD3B2, 126931104, 126931154, 126951788.
17alpha,21-Dihydroxypregnenolone => 11beta,17alpha,21-Trihydroxypregnenolone. 17alpha,21-Dihydroxypregnenolone + 2 Reduced ferredoxin + Oxygen + 2 H+ <=> 11beta,17alpha,21-Trihydroxypregnenolone + 2 Oxidized ferredoxin + H2O (R04850, EC 1.14.15.4). Catalysed by steroid 11beta-monooxygenase: 126961618; steroid 11beta-monooxygenase / corticosterone 18-monooxygenase: 126961020, 126961026.
11beta,17alpha,21-Trihydroxypregnenolone => Cortisol. Cortisol + H+ + NADH <=> 11beta,17alpha,21-Trihydroxypregnenolone + NAD+ (R02840, EC 1.1.1.145, 5.3.3.1). Catalysed by 3beta-hydroxy-Delta5-steroid dehydrogenase / steroid Delta-isomerase: HSD3B2, 126931104, 126931154, 126951788.
Cortisol => Dihydrocortisol. Dihydrocortisol + NADP+ <=> Cortisol + NADPH + H+ (R02841, EC 1.3.1.3). Catalysed by 3-oxo-5-beta-steroid 4-dehydrogenase: AKR1D1 (126951141).
Dihydrocortisol => Urocortisol. Urocortisol + NAD+ <=> Dihydrocortisol + NADH + H+ (R04832, EC 1.1.1.50). Catalysed by 3alpha-hydroxysteroid 3-dehydrogenase / chlordecone reductase: AKR1C4.
Dihydrocortisol => Urocortisol. Urocortisol + NADP+ <=> Dihydrocortisol + NADPH + H+ (R04833, EC 1.1.1.50). Catalysed by 3alpha-hydroxysteroid 3-dehydrogenase / chlordecone reductase: AKR1C4.
11beta-Hydroxyandrost-4-ene-3,17-dione => Adrenosterone. 11beta-Hydroxyandrost-4-ene-3,17-dione + NADP+ <=> Adrenosterone + NADPH + H+ (R04758, EC 1.1.1.146). Catalysed by corticosteroid 11-beta-dehydrogenase isozyme 1: HSD11B1L, HSD11B1.
11beta-Hydroxyandrost-4-ene-3,17-dione => 11beta,17beta-Dihydroxy-4-androsten-3-one. 11beta,17beta-Dihydroxy-4-androsten-3-one + NAD+ <=> 11beta-Hydroxyandrost-4-ene-3,17-dione + NADH + H+ (R08945, EC 1.1.1.62). Catalysed by 17beta-estradiol 17-dehydrogenase / very-long-chain 3-oxoacyl-CoA reductase: HSD17B12 (126935987); 17beta-estradiol 17-dehydrogenase / 3alpha(17beta)-hydroxysteroid dehydrogenase (NAD+): HSD17B2; 17beta-estradiol 17-dehydrogenase / all-trans-retinol dehydrogenase (NAD+) / 3alpha(17beta)-hydroxysteroid dehydrogenase (NAD+): HSD17B6; 17beta-estradiol 17-dehydrogenase / 3alpha(17beta)-hydroxysteroid dehydrogenase (NAD+) / 3-oxoacyl-[acyl-carrier protein] reductase alpha subunit: HSD17B8.
11beta-Hydroxyandrost-4-ene-3,17-dione => 11beta,17beta-Dihydroxy-4-androsten-3-one. 11beta,17beta-Dihydroxy-4-androsten-3-one + NADP+ <=> 11beta-Hydroxyandrost-4-ene-3,17-dione + NADPH + H+ (R08980, EC 1.1.1.62). Catalysed by 17beta-estradiol 17-dehydrogenase / very-long-chain 3-oxoacyl-CoA reductase: HSD17B12; 17beta-estradiol 17-dehydrogenase / 3alpha(17beta)-hydroxysteroid dehydrogenase (NAD+): HSD17B2; 17beta-estradiol 17-dehydrogenase / all-trans-retinol dehydrogenase (NAD+) / 3alpha(17beta)-hydroxysteroid dehydrogenase (NAD+): HSD17B6; 17beta-estradiol 17-dehydrogenase / 3alpha(17beta)-hydroxysteroid dehydrogenase (NAD+) / 3-oxoacyl-[acyl-carrier protein] reductase alpha subunit: HSD17B8.
17alpha-Hydroxyprogesterone => 17alpha,20alpha-Dihydroxypregn-4-en-3-one. 17alpha,20alpha-Dihydroxypregn-4-en-3-one + NADP+ <=> 17alpha-Hydroxyprogesterone + NADPH + H+ (R03325, EC 1.1.1.149). Catalysed by 20alpha/3alpha-hydroxysteroid dehydrogenase / dihydrodiol dehydrogenase: 126963006, 126963009.
17alpha-Hydroxyprogesterone => 21-Deoxycortisol. 17alpha-Hydroxyprogesterone + 2 Reduced ferredoxin + Oxygen + 2 H+ <=> 21-Deoxycortisol + 2 Oxidized ferredoxin + H2O (R03329, EC 1.14.15.4). Catalysed by steroid 11beta-monooxygenase: 126961618; steroid 11beta-monooxygenase / corticosterone 18-monooxygenase: 126961020, 126961026.
21-Deoxycortisol => Cortisol. 21-Deoxycortisol + [Reduced NADPH---hemoprotein reductase] + Oxygen <=> Cortisol + [Oxidized NADPH---hemoprotein reductase] + H2O (R02838, EC 1.14.14.16). Catalysed by steroid 21-monooxygenase: 126953219.
21-Deoxycortisol => 11beta-Hydroxyandrost-4-ene-3,17-dione. 21-Deoxycortisol + [Reduced NADPH---hemoprotein reductase] + Oxygen <=> 11beta-Hydroxyandrost-4-ene-3,17-dione + Acetate + [Oxidized NADPH---hemoprotein reductase] + H2O (R13460, EC 1.14.14.32). Catalysed by steroid 17alpha-monooxygenase / 17alpha-hydroxyprogesterone deacetylase: 126962752.
17alpha-Hydroxyprogesterone => Androstenedione. 17alpha-Hydroxyprogesterone + [Reduced NADPH---hemoprotein reductase] + Oxygen <=> Androstenedione + Acetate + [Oxidized NADPH---hemoprotein reductase] + H2O (R08518, EC 1.14.14.32). Catalysed by steroid 17alpha-monooxygenase / 17alpha-hydroxyprogesterone deacetylase: 126962752.
Androstenedione => 5beta-Androstane-3,17-dione. 5beta-Androstane-3,17-dione + NADP+ <=> H+ + NADPH + Androstenedione (R01835, EC 1.3.1.3). Catalysed by 3-oxo-5-beta-steroid 4-dehydrogenase: AKR1D1.
5beta-Androstane-3,17-dione => Etiocholanolone. Etiocholanolone + NAD+ <=> 5beta-Androstane-3,17-dione + NADH + H+ (R04309, EC 1.1.1.50). Catalysed by 3alpha-hydroxysteroid 3-dehydrogenase / chlordecone reductase: AKR1C4.
Etiocholanolone => Etiocholan-3alpha-ol-17-one 3-glucuronide. Etiocholanolone + UDP-glucuronate <=> Etiocholan-3alpha-ol-17-one 3-glucuronide + UDP (R04352, EC 2.4.1.17). Catalysed by glucuronosyltransferase: 126932167, 126933130, 126933131, UGT2A1 (126955122), 126955126, 126955127, 126955129, UGT2B4 (126955130), UGT2A3 (126955131).
5beta-Androstane-3,17-dione => Etiocholanolone. Etiocholanolone + NADP+ <=> 5beta-Androstane-3,17-dione + NADPH + H+ (R04310, EC 1.1.1.50). Catalysed by 3alpha-hydroxysteroid 3-dehydrogenase / chlordecone reductase: AKR1C4.
Androstenedione => 11beta-Hydroxyandrost-4-ene-3,17-dione. 2 Reduced adrenal ferredoxin + Androstenedione + Oxygen + 2 H+ <=> 11beta-Hydroxyandrost-4-ene-3,17-dione + 2 Oxidized adrenal ferredoxin + H2O (R02725, EC 1.14.15.4). Catalysed by steroid 11beta-monooxygenase: 126961618; steroid 11beta-monooxygenase / corticosterone 18-monooxygenase: 126961020, 126961026.
Androstenedione => 5alpha-Androstane-3,17-dione. 5alpha-Androstane-3,17-dione + NADP+ <=> Androstenedione + NADPH + H+ (R10242, EC 1.3.1.22). Catalysed by 3-oxo-5-alpha-steroid 4-dehydrogenase 1: SRD5A1; 3-oxo-5-alpha-steroid 4-dehydrogenase 2: SRD5A2; 3-oxo-5-alpha-steroid 4-dehydrogenase 3 / polyprenol reductase: SRD5A3.
5alpha-Androstane-3,17-dione => Androsterone. Androsterone + NAD+ <=> 5alpha-Androstane-3,17-dione + NADH + H+ (R02476, EC 1.1.1.239, 1.1.1.357, 1.1.1.50). Catalysed by 3alpha-hydroxysteroid 3-dehydrogenase / chlordecone reductase: AKR1C4; 17beta-estradiol 17-dehydrogenase / all-trans-retinol dehydrogenase (NAD+) / 3alpha(17beta)-hydroxysteroid dehydrogenase (NAD+): HSD17B6.
Androsterone => Androsterone glucuronide. Androsterone + UDP-glucuronate <=> Androsterone glucuronide + UDP (R02478, EC 2.4.1.17). Catalysed by glucuronosyltransferase: 126932167, 126933130, 126933131, UGT2A1, 126955126, 126955127, 126955129, UGT2B4, UGT2A3.
5alpha-Androstane-3,17-dione => Androsterone. Androsterone + NADP+ <=> 5alpha-Androstane-3,17-dione + NADPH + H+ (R02477, EC 1.1.1.357, 1.1.1.50). Catalysed by 3alpha-hydroxysteroid 3-dehydrogenase / chlordecone reductase: AKR1C4.
5alpha-Androstane-3,17-dione => Dihydrotestosterone. 5alpha-Androstane-3,17-dione + NADPH + H+ <=> Dihydrotestosterone + NADP+ (R13220, EC 1.1.1.51, 1.1.1.64). Catalysed by aldo-keto reductase family 1 member C3: AKR1C8, 126963008, 126963422; testosterone 17beta-dehydrogenase (NADP+): HSD17B3.
5alpha-Androstane-3,17-dione => Dihydrotestosterone. 5alpha-Androstane-3,17-dione + NADH + H+ <=> Dihydrotestosterone + NAD+ (R13221, EC 1.1.1.51). Catalysed by aldo-keto reductase family 1 member C3: AKR1C8, 126963008, 126963422.
Cholesterol => Cholesterol sulfate. Cholesterol + Sulfate <=> Cholesterol sulfate + H2O (R08941, EC 3.1.6.2). Catalysed by steryl-sulfatase: STS.
Cholesterol => Cholesterol sulfate. Cholesterol + 3'-Phosphoadenylyl sulfate <=> Cholesterol sulfate + Adenosine 3',5'-bisphosphate (R08977, EC 2.8.2.2). Catalysed by alcohol sulfotransferase: SULT2B1.
20alpha-Hydroxycholesterol => 17alpha,20alpha-Dihydroxycholesterol. 20alpha-Hydroxycholesterol + [Reduced NADPH---hemoprotein reductase] + Oxygen <=> 17alpha,20alpha-Dihydroxycholesterol + [Oxidized NADPH---hemoprotein reductase] + H2O (R04853, EC 1.14.14.19). Catalysed by steroid 17alpha-monooxygenase / 17alpha-hydroxyprogesterone deacetylase: 126962752.

This pathway is Steroid hormone biosynthesis - Macaca thibetana thibetana (Pere David's macaque).
KEGG pathway mthb00140
Class: Metabolism > Lipid metabolism

Steroid hormones derived from cholesterol are a class of biologically active compounds in vertebrates. The cholesterol side-chain cleavage enzyme CYP11A1 catalyzes conversion of cholesterol, a C27 compound, to the first C21 steroid, pregnenolone, which is converted by a bifunctional enzyme complex to the gestagen hormone, progesterone. Pregnenolone and progesterone are the starting materials for the three groups of steroids: C21 steroids of glucocorticoids and mineralocorticoids, C19 steroids of androgens, and C18 steroids of estrogens. (i) Progesterone is converted by hydroxylations at carbons 21 and 11 to corticosterone, which is further modified by hydroxylation and oxydoreduction at carbon 18 to yield aldosterone, a mineralcorticoid. Cortisol, the main glucocorticoid, is formed from 17alpha-hydroxyprogesterone with 11-deoxycortisol as an intermediate. (ii) Male hormone testosterone is formed from pregnenolone by two pathways, delta5 pathway via dehydroepiandrosterone and delta4 pathway via androstenedione. The enzyme CYP17A1 is responsible for the 17,20 lyase and 17alpha-hydroxylase activities in respective pathways. (iii) Female hormones estrone and estradiol are formed from testosterone and 4-androstene-3,17-dione by oxidative removal of the C19 methyl group and subsequent aromatization of ring A. In addition to these three groups, recent studies show that there is another group, termed neurosteroids, synthesized in the brain rather than the peripheral endocrine gland.
